Type V secretion system in Hahella chejuensis KCTC 2396

Genome GCF_000012985.1 (Gammaproteobacteria); 2 of 4 orthologous groups present.

- FhaC, Two-partner (type Vb) secretion system  protein, HlyB/FhaC/ShlB/HecB family (COG2831): HCH_RS15165 (WP_011397198.1, 589 aa)
- TamB, Autotransporter translocation and assembly protein TamB (COG2911): HCH_RS10125 (WP_011396116.1, 1280 aa), HCH_RS25980 (WP_011399504.1, 833 aa)
Not found in this genome: Hia (COG5295), EstA (COG5571)
